Heme biosynthesis in Acidothermus cellulolyticus 11B ATCC 43068

Genome GCF_000015025.1 (Actinomycetota); 11 of 14 orthologous groups present.

- GlnS, Glutamyl-tRNA synthetase (COG0008; EC 6.1.1.17): ACEL_RS03670 (WP_011719550.1, 504 aa)
- HemA, Glutamyl-tRNA reductase (COG0373; EC 1.2.1.70): ACEL_RS01245 (WP_011719076.1, 473 aa)
- HemL, Glutamate-1-semialdehyde aminotransferase (COG0001; EC 5.4.3.8): ACEL_RS01210 (WP_011719069.1, 437 aa)
- HemB, Delta-aminolevulinic acid dehydratase (porphobilinogen synthase) (COG0113; EC 4.2.1.24): ACEL_RS01230 (WP_011719073.1, 329 aa)
- HemC, Porphobilinogen deaminase (COG0181; EC 2.5.1.61): ACEL_RS01240 (WP_011719075.1, 331 aa)
- HemD, Uroporphyrinogen-III synthase (COG1587; EC 4.2.1.75): ACEL_RS01235 (WP_011719074.1, 528 aa), ACEL_RS12670 (WP_011720577.1, 435 aa)
- HemE, Uroporphyrinogen-III decarboxylase (COG0407; EC 4.1.1.37): ACEL_RS07125 (WP_011720217.1, 368 aa)
- HemN, Coproporphyrinogen III oxidase, SAM-dependent (COG0635; EC 1.3.98.3): ACEL_RS04025 (WP_011719617.1, 400 aa)
- HemY, Protoporphyrinogen IX oxidase (COG1232; EC 1.3.3.4): ACEL_RS07120 (WP_011720216.1, 463 aa)
- HemH, Protoheme ferro-lyase (ferrochelatase) (COG0276; EC 4.99.1.1): ACEL_RS07250 (WP_011720242.1, 350 aa)
- CysG2, Siroheme synthase (precorrin-2 oxidase/ferrochelatase domain) (COG1648; EC 1.3.1.76): ACEL_RS08330 (WP_011720451.1, 475 aa)
Not found in this genome: HemF (COG0408), FldA (COG0716), HemJ (COG1981)
